Organism: Streptomyces noursei. Proteins placed by automatic annotation (unreviewed entries).

Member: phenylacetate--CoA ligase (EC 6.2.1.30). Genes: AOB60_11005 (A0A2N8PJL4)
  2-phenylacetate + ATP + CoA = phenylacetyl-CoA + AMP + diphosphate [RHEA:20956]

Pathway: phenylacetate degradation (aromatic compound metabolism) in Streptomyces noursei.
